GMP biosynthesis in Terasakiella magnetica

Class: Purine metabolism. Proteins placed by automatic annotation (unreviewed entries).

Sub-pathway: GMP from XMP (L-Gln route)
Step 1 of 1: GMP synthase (glutamine-hydrolyzing) (EC 6.3.5.2). Genes: guaA (MTBPR1_30275, A0A1C3RI18)
  XMP + L-glutamine + ATP + H2O = GMP + L-glutamate + AMP + diphosphate + 2 H(+) [RHEA:11680]
